Purine and Pyrimidine Biosynthesis in Bifidobacterium crudilactis LMG 23609
Subsystem of EMBL GEMs Bifidobacterium crudilactis LMG 23609, a genome-scale metabolic model of Bifidobacterium crudilactis LMG 23609. It holds 21 reactions and 22 genes.
The model file names no subsystems; reactions are grouped by the subsystem or pathway that their identifiers have in BiGG, VMH, KEGG or MetaCyc, so a group may be only a fragment of its pathway.

- L-Aspartate + GTP + IMP -> N6-(1,2-Dicarboxyethyl)-AMP + GDP + 2 H+ + Phosphate in the cytosol. Adenylosuccinate synthase (EC 6.3.4.4), encoded by WP_034250768.1.
- N6-(1,2-Dicarboxyethyl)-AMP <-> AMP + Fumarate in the cytosol. Adenylsuccinate lyase (EC 4.3.2.2), encoded by WP_034252128.1.
- (S)-2-[5-Amino-1-(5-phospho-D-ribosyl)imidazole-4-carboxamido]succinate <-> 5-Amino-1-(5-Phospho-D-ribosyl)imidazole-4-carboxamide + Fumarate in the cytosol. Adenylosuccinate lyase (EC 4.3.2.2), encoded by WP_034252128.1.
- 10-Formyltetrahydrofolate + 5-Amino-1-(5-Phospho-D-ribosyl)imidazole-4-carboxamide <-> 5-Formamido-1-(5-phospho-D-ribosyl)imidazole-4-carboxamide + 5,6,7,8-Tetrahydrofolate in the cytosol. Phosphoribosylaminoimidazolecarboxamide formyltransferase (EC 2.1.2.3), encoded by WP_034252387.1.
- H2O + IMP <-> 5-Formamido-1-(5-phospho-D-ribosyl)imidazole-4-carboxamide in the cytosol. IMP cyclohydrolase (EC 3.5.4.10), encoded by WP_034252387.1.
- 5-amino-1-(5-phospho-D-ribosyl)imidazole + ATP + Bicarbonate -> 5-phosphoribosyl-5-carboxyaminoimidazole + ADP + H+ + Phosphate in the cytosol. Phosphoribosylaminoimidazole carboxylase (EC 6.3.4.18), encoded by purK.
- 5-amino-1-(5-phospho-D-ribosyl)imidazole-4-carboxylate <-> 5-phosphoribosyl-5-carboxyaminoimidazole in the cytosol. Phosphoribosylaminoimidazole carboxylase (mutase rxn) (EC 5.4.99.18), encoded by WP_034251896.1.
- L-Aspartate + Carbamoyl phosphate -> N-Carbamoyl-L-aspartate + H+ + Phosphate in the cytosol. Aspartate carbamoyltransferase (EC 2.1.3.2), encoded by WP_034252466.1 and WP_034253942.1.
- (S)-Dihydroorotate + H2O <-> N-Carbamoyl-L-aspartate + H+ in the cytosol. Dihydroorotase (EC 3.5.2.3), encoded by WP_051867463.1.
- ATP + L-Glutamine + H2O + UTP -> ADP + CTP + L-Glutamate + 2 H+ + Phosphate in the cytosol. CTP synthase (glutamine) (EC 6.3.4.2), encoded by ACFWT0_RS02820.
- (S)-Dihydroorotate + O2 -> Hydrogen peroxide + Orotate in the cytosol. Dihydoorotic acid dehydrogenase  irreversible (EC 1.3.99.11), encoded by WP_034254350.1 or WP_051867407.1.
- Orotidine 5'-phosphate + Diphosphate <-> Orotate + 5-Phospho-alpha-D-ribose 1-diphosphate in the cytosol. Orotate phosphoribosyltransferase (EC 2.4.2.10), encoded by WP_034252460.1.
- L-Glutamine + H2O + 5-Phospho-alpha-D-ribose 1-diphosphate -> L-Glutamate + Diphosphate + 5-Phospho-beta-D-ribosylamine in the cytosol. Glutamine phosphoribosyldiphosphate amidotransferase (EC 2.4.2.14), encoded by WP_034252919.1 or WP_034253655.1.
- ATP + Glycine + 5-Phospho-beta-D-ribosylamine <-> ADP + N1-(5-Phospho-D-ribosyl)glycinamide + H+ + Phosphate in the cytosol. Phosphoribosylglycinamide synthase (EC 6.3.4.13), encoded by WP_034251932.1.
- ATP + Formate + N1-(5-Phospho-D-ribosyl)glycinamide -> ADP + N2-Formyl-N1-(5-phospho-D-ribosyl)glycinamide + H+ + Phosphate in the cytosol. GAR transformylase-T (EC 2.1.2.-), encoded by WP_084674541.1.
- ATP + N2-Formyl-N1-(5-phospho-D-ribosyl)glycinamide + L-Glutamine + H2O -> ADP + 2-(Formamido)-N1-(5-phospho-D-ribosyl)acetamidine + L-Glutamate + H+ + Phosphate in the cytosol. Phosphoribosylformylglycinamidine synthase (EC 6.3.5.3), encoded by WP_034251938.1.
- H2O + IMP + NAD+ -> H+ + NADH + Xanthosine 5'-phosphate in the cytosol. IMP dehydrogenase (EC 1.1.1.205), no gene assigned.
- ATP + Ammonium + Xanthosine 5'-phosphate -> AMP + GMP + 2 H+ + Diphosphate in the cytosol. GMP synthase (EC 6.3.5.2), encoded by ACFWT0_RS05575.
- ATP + L-Glutamine + H2O + Xanthosine 5'-phosphate -> AMP + L-Glutamate + GMP + 2 H+ + Diphosphate in the cytosol. GMP synthase (EC 6.3.5.2), encoded by WP_034252555.1 or ACFWT0_RS05575.
- H+ + Orotidine 5'-phosphate -> CO2 + UMP in the cytosol. Orotidine-5'-phosphate decarboxylase (EC 4.1.1.23), encoded by pyrF or WP_034253939.1.
- 5-amino-1-(5-phospho-D-ribosyl)imidazole-4-carboxylate + L-Aspartate + ATP -> (S)-2-[5-Amino-1-(5-phospho-D-ribosyl)imidazole-4-carboxamido]succinate + ADP + H+ + Phosphate in the cytosol. Phosphoribosylaminoimidazolesuccinocarboxamide synthase (EC 6.3.2.6), encoded by WP_051867250.1.

Genes: WP_034252128.1, WP_034250768.1, WP_034252387.1, purK, WP_034251896.1, WP_034252466.1, WP_034253942.1, ACFWT0_RS02820, WP_034254350.1, WP_051867407.1, WP_051867463.1, WP_084674541.1, WP_034252919.1, WP_034253655.1, ACFWT0_RS05575, WP_034252555.1, pyrF, WP_034253939.1, WP_034252460.1, WP_034251932.1, WP_051867250.1, WP_034251938.1